Fatty acid elongation - Trichosurus vulpecula (common brushtail)
KEGG pathway tvp00062
Organism: Trichosurus vulpecula (common brushtail) (Eukaryotes > Animals > Mammals > other Metatheria)
Derived from the reference map by orthology, which does not show that the pathway is active here.
Class: Metabolism > Lipid metabolism

Fatty acid elongation in mitochondria (module M00085, complete in this genome)
(1) Acyl-CoA + Acetyl-CoA => 3-Oxoacyl-CoA. Acyl-CoA + Acetyl-CoA <=> CoA + 3-Oxoacyl-CoA (R00391, EC 2.3.1.16). Catalysed by acetyl-CoA acyltransferase 2: ACAA2 (118855249); acetyl-CoA acyltransferase: HADHB (118841881).
(2) 3-Oxoacyl-CoA <=> (3S)-3-Hydroxyacyl-CoA. (3S)-3-Hydroxyacyl-CoA + NAD+ <=> 3-Oxoacyl-CoA + NADH + H+ (R01778, EC 1.1.1.211, 1.1.1.35). Catalysed by 3-hydroxyacyl-CoA dehydrogenase: HADH (118853289); enoyl-CoA hydratase / long-chain 3-hydroxyacyl-CoA dehydrogenase: HADHA (118841880).
(3) (3S)-3-Hydroxyacyl-CoA <=> trans-2,3-Dehydroacyl-CoA. (3S)-3-Hydroxyacyl-CoA <=> trans-2,3-Dehydroacyl-CoA + H2O (R02685, EC 4.2.1.17). Catalysed by enoyl-CoA hydratase: ECHS1 (118828108); enoyl-CoA hydratase / long-chain 3-hydroxyacyl-CoA dehydrogenase: HADHA.
(4) trans-2,3-Dehydroacyl-CoA => Acyl-CoA. Acyl-CoA + NADP+ <=> trans-2,3-Dehydroacyl-CoA + NADPH + H+ (R07162, EC 1.3.1.38). Catalysed by mitochondrial enoyl-[acyl-carrier protein] reductase / trans-2-enoyl-CoA reductase: MECR (118837683).
(5) From the substrate of step 1: Butanoyl-CoA + Acetyl-CoA => 3-Oxohexanoyl-CoA. Acetyl-CoA + Butanoyl-CoA <=> CoA + 3-Oxohexanoyl-CoA (R01177, EC 2.3.1.16). Catalysed by acetyl-CoA acyltransferase 2: ACAA2; acetyl-CoA acyltransferase: HADHB.
(6) 3-Oxohexanoyl-CoA <=> (S)-Hydroxyhexanoyl-CoA. (S)-Hydroxyhexanoyl-CoA + NAD+ <=> 3-Oxohexanoyl-CoA + NADH + H+ (R04748, EC 1.1.1.211, 1.1.1.35). Catalysed by 3-hydroxyacyl-CoA dehydrogenase: HADH; enoyl-CoA hydratase / long-chain 3-hydroxyacyl-CoA dehydrogenase: HADHA.
(7) (S)-Hydroxyhexanoyl-CoA <=> trans-Hex-2-enoyl-CoA. (S)-Hydroxyhexanoyl-CoA <=> trans-Hex-2-enoyl-CoA + H2O (R04749, EC 4.2.1.17). Catalysed by enoyl-CoA hydratase: ECHS1; enoyl-CoA hydratase / long-chain 3-hydroxyacyl-CoA dehydrogenase: HADHA.
(8) trans-Hex-2-enoyl-CoA => Hexanoyl-CoA. trans-Hex-2-enoyl-CoA + NADPH + H+ <=> Hexanoyl-CoA + NADP+ (R06985, EC 1.3.1.38). Catalysed by mitochondrial enoyl-[acyl-carrier protein] reductase / trans-2-enoyl-CoA reductase: MECR.
(9) Hexanoyl-CoA + Acetyl-CoA => 3-Oxooctanoyl-CoA. Hexanoyl-CoA + Acetyl-CoA <=> CoA + 3-Oxooctanoyl-CoA (R04747, EC 2.3.1.16). Catalysed by acetyl-CoA acyltransferase 2: ACAA2; acetyl-CoA acyltransferase: HADHB.
(10) 3-Oxooctanoyl-CoA <=> (S)-3-Hydroxyoctanoyl-CoA. (S)-3-Hydroxyoctanoyl-CoA + NAD+ <=> 3-Oxooctanoyl-CoA + NADH + H+ (R04745, EC 1.1.1.211, 1.1.1.35). Catalysed by 3-hydroxyacyl-CoA dehydrogenase: HADH; enoyl-CoA hydratase / long-chain 3-hydroxyacyl-CoA dehydrogenase: HADHA.
(11) (S)-3-Hydroxyoctanoyl-CoA <=> trans-Oct-2-enoyl-CoA. (S)-3-Hydroxyoctanoyl-CoA <=> trans-Oct-2-enoyl-CoA + H2O (R04746, EC 4.2.1.17). Catalysed by enoyl-CoA hydratase: ECHS1; enoyl-CoA hydratase / long-chain 3-hydroxyacyl-CoA dehydrogenase: HADHA.
(12) trans-Oct-2-enoyl-CoA => Octanoyl-CoA. Octanoyl-CoA + NADP+ <=> trans-Oct-2-enoyl-CoA + NADPH + H+ (R03776, EC 1.3.1.38). Catalysed by mitochondrial enoyl-[acyl-carrier protein] reductase / trans-2-enoyl-CoA reductase: MECR.
(13) Octanoyl-CoA + Acetyl-CoA => 3-Oxodecanoyl-CoA. Octanoyl-CoA + Acetyl-CoA <=> CoA + 3-Oxodecanoyl-CoA (R03778, EC 2.3.1.16). Catalysed by acetyl-CoA acyltransferase 2: ACAA2; acetyl-CoA acyltransferase: HADHB.
(14) 3-Oxodecanoyl-CoA <=> (S)-Hydroxydecanoyl-CoA. (S)-Hydroxydecanoyl-CoA + NAD+ <=> 3-Oxodecanoyl-CoA + NADH + H+ (R04743, EC 1.1.1.211, 1.1.1.35). Catalysed by 3-hydroxyacyl-CoA dehydrogenase: HADH; enoyl-CoA hydratase / long-chain 3-hydroxyacyl-CoA dehydrogenase: HADHA.
(15) (S)-Hydroxydecanoyl-CoA <=> trans-Dec-2-enoyl-CoA. (S)-Hydroxydecanoyl-CoA <=> trans-Dec-2-enoyl-CoA + H2O (R04744, EC 4.2.1.17). Catalysed by enoyl-CoA hydratase: ECHS1; enoyl-CoA hydratase / long-chain 3-hydroxyacyl-CoA dehydrogenase: HADHA.
(16) trans-Dec-2-enoyl-CoA => Decanoyl-CoA. Decanoyl-CoA + NADP+ <=> trans-Dec-2-enoyl-CoA + NADPH + H+ (R04753, EC 1.3.1.38). Catalysed by mitochondrial enoyl-[acyl-carrier protein] reductase / trans-2-enoyl-CoA reductase: MECR.
(17) Decanoyl-CoA + Acetyl-CoA => 3-Oxododecanoyl-CoA. Decanoyl-CoA + Acetyl-CoA <=> CoA + 3-Oxododecanoyl-CoA (R04742, EC 2.3.1.16). Catalysed by acetyl-CoA acyltransferase 2: ACAA2; acetyl-CoA acyltransferase: HADHB.
(18) 3-Oxododecanoyl-CoA <=> (S)-3-Hydroxydodecanoyl-CoA. (S)-3-Hydroxydodecanoyl-CoA + NAD+ <=> 3-Oxododecanoyl-CoA + NADH + H+ (R04741, EC 1.1.1.211, 1.1.1.35). Catalysed by 3-hydroxyacyl-CoA dehydrogenase: HADH; enoyl-CoA hydratase / long-chain 3-hydroxyacyl-CoA dehydrogenase: HADHA.
(19) (S)-3-Hydroxydodecanoyl-CoA <=> 2-trans-Dodecenoyl-CoA. (S)-3-Hydroxydodecanoyl-CoA <=> 2-trans-Dodecenoyl-CoA + H2O (R04170, EC 4.2.1.17). Catalysed by enoyl-CoA hydratase: ECHS1; enoyl-CoA hydratase / long-chain 3-hydroxyacyl-CoA dehydrogenase: HADHA.
(20) 2-trans-Dodecenoyl-CoA => Lauroyl-CoA. Lauroyl-CoA + NADP+ <=> 2-trans-Dodecenoyl-CoA + NADPH + H+ (R03856, EC 1.3.1.38). Catalysed by mitochondrial enoyl-[acyl-carrier protein] reductase / trans-2-enoyl-CoA reductase: MECR.
(21) Lauroyl-CoA + Acetyl-CoA => 3-Oxotetradecanoyl-CoA. Lauroyl-CoA + Acetyl-CoA <=> CoA + 3-Oxotetradecanoyl-CoA (R03858, EC 2.3.1.16). Catalysed by acetyl-CoA acyltransferase 2: ACAA2; acetyl-CoA acyltransferase: HADHB.
(22) 3-Oxotetradecanoyl-CoA <=> (S)-3-Hydroxytetradecanoyl-CoA. (S)-3-Hydroxytetradecanoyl-CoA + NAD+ <=> 3-Oxotetradecanoyl-CoA + NADH (R04739, EC 1.1.1.211, 1.1.1.35). Catalysed by 3-hydroxyacyl-CoA dehydrogenase: HADH; enoyl-CoA hydratase / long-chain 3-hydroxyacyl-CoA dehydrogenase: HADHA.
(23) (S)-3-Hydroxytetradecanoyl-CoA <=> trans-Tetradec-2-enoyl-CoA. (S)-3-Hydroxytetradecanoyl-CoA <=> trans-Tetradec-2-enoyl-CoA + H2O (R04740, EC 4.2.1.17). Catalysed by enoyl-CoA hydratase: ECHS1; enoyl-CoA hydratase / long-chain 3-hydroxyacyl-CoA dehydrogenase: HADHA.
(24) trans-Tetradec-2-enoyl-CoA => Tetradecanoyl-CoA. Tetradecanoyl-CoA + NADP+ <=> trans-Tetradec-2-enoyl-CoA + NADPH + H+ (R03989, EC 1.3.1.38). Catalysed by mitochondrial enoyl-[acyl-carrier protein] reductase / trans-2-enoyl-CoA reductase: MECR.
(25) Tetradecanoyl-CoA + Acetyl-CoA => 3-Oxopalmitoyl-CoA. Tetradecanoyl-CoA + Acetyl-CoA <=> CoA + 3-Oxopalmitoyl-CoA (R03991, EC 2.3.1.16). Catalysed by acetyl-CoA acyltransferase 2: ACAA2; acetyl-CoA acyltransferase: HADHB.
(26) 3-Oxopalmitoyl-CoA <=> (S)-3-Hydroxyhexadecanoyl-CoA. (S)-3-Hydroxyhexadecanoyl-CoA + NAD+ <=> 3-Oxopalmitoyl-CoA + NADH + H+ (R04737, EC 1.1.1.211, 1.1.1.35). Catalysed by 3-hydroxyacyl-CoA dehydrogenase: HADH; enoyl-CoA hydratase / long-chain 3-hydroxyacyl-CoA dehydrogenase: HADHA.
(27) (S)-3-Hydroxyhexadecanoyl-CoA <=> trans-Hexadec-2-enoyl-CoA. (S)-3-Hydroxyhexadecanoyl-CoA <=> trans-Hexadec-2-enoyl-CoA + H2O (R04738, EC 4.2.1.17). Catalysed by enoyl-CoA hydratase: ECHS1; enoyl-CoA hydratase / long-chain 3-hydroxyacyl-CoA dehydrogenase: HADHA.
(28) trans-Hexadec-2-enoyl-CoA => Palmitoyl-CoA. Palmitoyl-CoA + NADP+ <=> trans-Hexadec-2-enoyl-CoA + NADPH + H+ (R01278, EC 1.3.1.38). Catalysed by mitochondrial enoyl-[acyl-carrier protein] reductase / trans-2-enoyl-CoA reductase: MECR.

Further reactions
- Palmitoyl-CoA => Hexadecanoic acid. Palmitoyl-CoA + H2O <=> CoA + Hexadecanoic acid (R01274, EC 3.1.2.2, 3.1.2.22). Catalysed by palmitoyl-protein thioesterase: PPT1 (118840247), PPT2 (118856186); acyl-coenzyme A thioesterase 7: ACOT7 (118837464).
- Malonyl-CoA + Very-long-chain acyl-CoA => Very-long-chain 3-oxoacyl-CoA. Very-long-chain acyl-CoA + Malonyl-CoA <=> Very-long-chain 3-oxoacyl-CoA + CO2 + CoA (R10825, EC 2.3.1.199). Catalysed by elongation of very long chain fatty acids protein 6: ELOVL6 (118853182); elongation of very long chain fatty acids protein 2: ELOVL2 (118848652); elongation of very long chain fatty acids protein 5: ELOVL5 (118857199); elongation of very long chain fatty acids protein 1: ELOVL1 (118845380); elongation of very long chain fatty acids protein 3: ELOVL3 (118859197); elongation of very long chain fatty acids protein 4: ELOVL4 (118857755); elongation of very long chain fatty acids protein 7: ELOVL7 (118856810).
- Very-long-chain 3-oxoacyl-CoA => Very-long-chain (3R)-3-hydroxyacyl-CoA. Very-long-chain (3R)-3-hydroxyacyl-CoA + NADP+ <=> Very-long-chain 3-oxoacyl-CoA + NADPH + H+ (R10826, EC 1.1.1.330). Catalysed by 17beta-estradiol 17-dehydrogenase / very-long-chain 3-oxoacyl-CoA reductase: 118838415, HSD17B12 (118854530).
- Very-long-chain (3R)-3-hydroxyacyl-CoA => Very-long-chain trans-2,3-dehydroacyl-CoA. Very-long-chain (3R)-3-hydroxyacyl-CoA <=> Very-long-chain trans-2,3-dehydroacyl-CoA + H2O (R10827, EC 4.2.1.134). Catalysed by very-long-chain (3R)-3-hydroxyacyl-CoA dehydratase: HACD4 (118827995), HACD3 (118828524), HACD2 (118837730), HACD1 (118852185).
- Very-long-chain trans-2,3-dehydroacyl-CoA => Long-chain acyl-CoA. Very-long-chain acyl-CoA + NADP+ <=> Very-long-chain trans-2,3-dehydroacyl-CoA + NADPH + H+ (R10828, EC 1.3.1.93). Catalysed by very-long-chain enoyl-CoA reductase: TECR (118833774), 118857564.
- Long-chain acyl-CoA => Long-chain fatty acid. Long-chain acyl-CoA + H2O <=> Long-chain fatty acid + CoA (R09450, EC 3.1.2.2). Catalysed by acyl-coenzyme A thioesterase 7: ACOT7; acyl-coenzyme A thioesterase THEM5: THEM5 (118857061); acyl-coenzyme A thioesterase MBLAC2: MBLAC2 (118834291).

Modules complete in this genome
- Fatty acid elongation in endoplasmic reticulum (M00415)
- Fatty acid elongation in mitochondria (M00085)
